Butanoate metabolism - Lactobacillus xylocopicola
KEGG pathway lxo00650
Organism: Lactobacillus xylocopicola (Prokaryotes > Bacteria > Bacilli > Lactobacillus)
Derived from the reference map by orthology, which does not show that the pathway is active here.
Class: Metabolism > Carbohydrate metabolism

Reactions:
  Acetyl-CoA <=> Acetoacetyl-CoA. 2 Acetyl-CoA <=> CoA + Acetoacetyl-CoA (R00238, EC 2.3.1.9). Catalysed by acetyl-CoA C-acetyltransferase: thil (KIM322_04580).
  Acetoacetyl-CoA + Acetyl-CoA => (S)-3-Hydroxy-3-methylglutaryl-CoA. (S)-3-Hydroxy-3-methylglutaryl-CoA + CoA <=> Acetyl-CoA + H2O + Acetoacetyl-CoA (R01978, EC 2.3.3.10). Catalysed by hydroxymethylglutaryl-CoA synthase: hmcS (KIM322_04600).
  Succinate semialdehyde => Succinate. Succinate semialdehyde + NAD+ + H2O <=> Succinate + NADH + H+ (R00713, EC 1.2.1.16). Catalysed by succinate-semialdehyde dehydrogenase / glutarate-semialdehyde dehydrogenase: ssdh (KIM322_02700).
  Succinate semialdehyde => Succinate. Succinate semialdehyde + NADP+ + H2O <=> Succinate + NADPH + H+ (R00714, EC 1.2.1.16, 1.2.1.79). Catalysed by succinate-semialdehyde dehydrogenase / glutarate-semialdehyde dehydrogenase: ssdh.
